External stimuli response > symbiont > symbiosis signalling pathway > calcium cation channel (DMI1/Pollux/Castor)
Sequoiadendron giganteum, MapMan bin assignment (PLAZA 5.0)

Identifier: 26.10.1.4
Parent bin: External stimuli response > symbiont > symbiosis signalling pathway

Genes assigned to this bin (2):
- SEGI_06022
- SEGI_10081
